Protoporphyrin-IX biosynthesis in Paenimyroides viscosum

Class: Porphyrin-containing compound metabolism. Proteins placed by automatic annotation (unreviewed entries).

Sub-pathway: 5-aminolevulinate from L-glutamyl-tRNA(Glu)
Step 1 of 2: glutamyl-tRNA reductase (EC 1.2.1.70). Genes: hemA (EG242_01620, A0A3P1B767)
  (S)-4-amino-5-oxopentanoate + tRNA(Glu) + NADP(+) = L-glutamyl-tRNA(Glu) + NADPH + H(+) [RHEA:12344]
Step 2 of 2: glutamate-1-semialdehyde 2,1-aminomutase (EC 5.4.3.8). Genes: hemL (EG242_05725, A0A3P1B327)
  (S)-4-amino-5-oxopentanoate = 5-aminolevulinate [RHEA:14265]

Sub-pathway: coproporphyrinogen-III from 5-aminolevulinate
Step 1 of 4: porphobilinogen synthase (EC 4.2.1.24). Genes: hemB (EG242_01575, A0A3P1B7P2)
  2 5-aminolevulinate = porphobilinogen + 2 H2O + H(+) [RHEA:24064]
Step 4 of 4: uroporphyrinogen decarboxylase (EC 4.1.1.37). Genes: hemE (EG242_01600, A0A3P1B6I6)
  uroporphyrinogen III + 4 H(+) = coproporphyrinogen III + 4 CO2 [RHEA:19865]

Sub-pathway: protoporphyrinogen-IX from coproporphyrinogen-III (AdoMet route)
Step 1 of 1: coproporphyrinogen dehydrogenase (EC 1.3.98.3). Genes: hemN (EG242_14510, A0A3P1AN29)
  coproporphyrinogen III + 2 S-adenosyl-L-methionine = protoporphyrinogen IX + 2 5'-deoxyadenosine + 2 L-methionine + 2 CO2 [RHEA:15425]

Sub-pathway: protoporphyrin-IX from protoporphyrinogen-IX
Step 1 of 1. Genes: EG242_01635 (A0A3P1B6Y1)
  protoporphyrinogen IX + 3 A = protoporphyrin IX + 3 AH2 [RHEA:62000]
